One subsystem of AGORA2 Leptotrichia hofstadii DSM 21651, a genome-scale metabolic model of Leptotrichia hofstadii DSM 21651, version 2.01: 3 reactions and 3 genes.
Reactions are grouped by the subsystem they have in other AGORA2 strains.

1. prephenate dehydrogenase, EC 1.3.1.12
   NAD+ + Prephenate => 3-(4-hydroxyphenyl)pyruvate + CO2 + NADH  (cytoplasm)
   Genes: G402_RS0101585

2. Tyrosine Transaminase, EC 2.6.1.1, 2.6.1.5, 2.6.1.57, 2.6.1.9
   2-Oxoglutarate + L-tyrosine <=> 3-(4-hydroxyphenyl)pyruvate + L-glutamate  (cytoplasm)
   Genes: G402_RS0108010 or (G402_RS0107850 and unknown gene)

3. PrephenateNADP+ oxidoreductase(decarboxylating), EC 1.3.1.13
   NADP+ + Prephenate => 3-(4-hydroxyphenyl)pyruvate + CO2 + NADPH  (cytoplasm)
   Genes: G402_RS0101585

Genes: G402_RS0101585, G402_RS0108010, G402_RS0107850

Subsystem: Tyrosine metabolism